Nucleotide Metabolism in Streptococcus marimammalium DSM 18627
Subsystem of EMBL GEMs Streptococcus marimammalium DSM 18627, a genome-scale metabolic model of Streptococcus marimammalium DSM 18627. It holds 3 reactions and 3 genes.
The model file names no subsystems; reactions are grouped by the subsystem or pathway that their identifiers have in BiGG, VMH, KEGG or MetaCyc, so a group may be only a fragment of its pathway.

- AMP + Inorganic triphosphate <-> ADP + Diphosphate in the cytosol. Adenylate kinase (Inorganic triphosphate) (EC 2.7.4.3), encoded by WP_018369838.1.
- ATP + Ammonium + UTP -> ADP + CTP + 2 H+ + Phosphate in the cytosol. CTP synthase  NH3 (EC 6.3.4.2), encoded by WP_018370339.1.
- H+ + H2O + 5-Methylcytosine <-> Ammonium + Thymine in the cytosol. 5-Methylcytosine aminohydrolase (EC 3.5.4.1), encoded by WP_018370366.1.

Genes: WP_018369838.1, WP_018370339.1, WP_018370366.1